Organism: Flaviaestuariibacter flavus. Proteins placed by automatic annotation (unreviewed entries).

Member: 6-carboxytetrahydropterin synthase (EC 4.1.2.50). Genes: EPD60_06670 (A0A4R1BKJ5), EPD60_06665 (A0A4V2NWL1)
  7,8-dihydroneopterin 3'-triphosphate + H2O = 6-carboxy-5,6,7,8-tetrahydropterin + triphosphate + acetaldehyde + 2 H(+) [RHEA:27966]
Member: 7-carboxy-7-deazaguanine synthase (EC 4.3.99.3). Genes: queE (EPD60_10370, A0A4R1BBL2)
  6-carboxy-5,6,7,8-tetrahydropterin + H(+) = 7-carboxy-7-carbaguanine + NH4(+) [RHEA:27974]

Pathway: 7-cyano-7-deazaguanine biosynthesis (purine metabolism) in Flaviaestuariibacter flavus.
